CTP biosynthesis via de novo pathway in Paraburkholderia sediminicola

Class: Pyrimidine metabolism. Proteins placed by automatic annotation (unreviewed entries).

Sub-pathway: UDP from UMP (UMPK route)
Step 1 of 1: UMP kinase (EC 2.7.4.22). Genes: pyrH (LMG24238_05422, A0A6J5C595)
  UMP + ATP = UDP + ADP [RHEA:24400]

Sub-pathway: CTP from UDP
Step 2 of 2: CTP synthase (glutamine hydrolyzing) (EC 6.3.4.2). Genes: pyrG (LMG24238_06020, A0A6J5CEM8)
  UTP + L-glutamine + ATP + H2O = CTP + L-glutamate + ADP + phosphate + 2 H(+) [RHEA:26426]
  UTP + NH4(+) + ATP = CTP + ADP + phosphate + 2 H(+) [RHEA:16597]
  L-glutamine + H2O = L-glutamate + NH4(+) [RHEA:15889]
